DTDP-L-rhamnose biosynthesis in Ectopseudomonas chengduensis

Class: Carbohydrate biosynthesis. Proteins placed by automatic annotation (unreviewed entries).

Member: dTDP-4-dehydrorhamnose 3,5-epimerase (EC 5.1.3.13). Genes: SAMN05216576_11378 (A0A1G6T7E1)
  dTDP-4-dehydro-6-deoxy-alpha-D-glucose = dTDP-4-dehydro-beta-L-rhamnose [RHEA:16969]
Member: dTDP-4-dehydrorhamnose reductase (EC 1.1.1.133). Genes: SAMN05216576_106221 (A0A1G6PFP7), SAMN05216576_11377 (A0A1G6T954), SAMN05216576_12443 (A0A1G6WFT7)
  dTDP-beta-L-rhamnose + NADP(+) = dTDP-4-dehydro-beta-L-rhamnose + NADPH + H(+) [RHEA:21796]
